Biosynthesis of various siderophores - Pseudomonas hygromyciniae
KEGG pathway phyg00975
Organism: Pseudomonas hygromyciniae (Prokaryotes > Bacteria > other Gammaproteobacteria > Pseudomonas)
Projected from a reference pathway through KEGG orthologs, so not all of it need apply to this organism.
Only part of this genome's gene assignments is listed here.
Class: Metabolism > Biosynthesis of other secondary metabolites

Reactions
  Links L-Aspartate 4-semialdehyde and L-2,4-Diaminobutanoate. L-Glutamate + L-Aspartate 4-semialdehyde <=> 2-Oxoglutarate + L-2,4-Diaminobutanoate (R06977, EC 2.6.1.76). Catalysed by diaminobutyrate-2-oxoglutarate transaminase: JTY93_09570.
